GMP biosynthesis in Halogeometricum borinquense DSM 11551

Class: Purine metabolism. Proteins placed by automatic annotation (unreviewed entries).

Sub-pathway: GMP from XMP (L-Gln route)
Step 1 of 1: GMP synthase (glutamine-hydrolyzing) (EC 6.3.5.2). Genes: guaAB (Hbor_09490, E4NPR0), guaAA (Hbor_25620, E4NSM3)
  XMP + L-glutamine + ATP + H2O = GMP + L-glutamate + AMP + diphosphate + 2 H(+) [RHEA:11680]
